Glycine, serine and threonine metabolism in Akkermansia glycaniphila
Subsystem of EMBL GEMs Akkermansia glycaniphila, a genome-scale metabolic model of Akkermansia glycaniphila. It holds 3 reactions and 2 genes.
The model file names no subsystems; reactions are grouped by the subsystem or pathway that their identifiers have in BiGG, VMH, KEGG or MetaCyc, so a group may be only a fragment of its pathway.

reaction | equation | compartment | EC | gene rule | PMID
L-cysteine | Hydrogen sulfide + L-Serine -> L-Cysteine + H2O | cytosol | 4.2.1.22 | - | -
Glycine-cleavage complex | Glycine + H+ + Lipoylprotein -> CO2 + S Aminomethyldihydrolipoylprotein | cytosol | 1.4.4.2 | WP_067772149.1 | -
SER AL | L-Serine -> H+ + Pyruvate + Ammonia | cytosol | 4.3.1.19 | WP_067775772.1 | -